Glycine and Serine Metabolism in Escherichia vulneris NBRC 102420
Subsystem of EMBL GEMs Escherichia vulneris NBRC 102420, a genome-scale metabolic model of Escherichia vulneris NBRC 102420. It holds 12 reactions and 16 genes.
The model file names no subsystems; reactions are grouped by the subsystem or pathway that their identifiers have in BiGG, VMH, KEGG or MetaCyc, so a group may be only a fragment of its pathway.

- NADP+ + D-Serine <-> 2-Aminomalonate semialdehyde + H+ + NADPH in the cytosol. D-serine dehydrogenase, encoded by ydfG.
- NADP+ + L-Serine <-> 2-Aminomalonate semialdehyde + H+ + NADPH in the cytosol. L-serine dehydrogenase (EC 1.1.1.276), encoded by WP_042395138.1 or ydfG.
- ATP + (R)-Glycerate -> D-Glycerate 2-phosphate + ADP + H+ in the cytosol. Glycerate kinase (EC 2.7.1.31), encoded by WP_042387861.1 or WP_042390204.1.
- 3-Phospho-D-glycerate + NAD+ -> 3-Phosphohydroxypyruvate + H+ + NADH in the cytosol. Phosphoglycerate dehydrogenase (EC 1.1.1.95), encoded by WP_042388061.1.
- 3-Phosphohydroxypyruvate + L-Glutamate -> 2-Oxoglutarate + O-Phospho-L-serine in the cytosol. Phosphoserine transaminase (EC 2.6.1.52), encoded by WP_042392421.1.
- H2O + O-Phospho-L-serine -> Phosphate + L-Serine in the cytosol. Phosphoserine phosphatase (L-serine) (EC 3.1.3.3), encoded by WP_042388228.1 or WP_042393128.1.
- L-Serine + 5,6,7,8-Tetrahydrofolate <-> Glycine + H2O + 5,10-Methylenetetrahydrofolate in the cytosol. Glycine hydroxymethyltransferase, reversible (EC 2.1.2.1), encoded by glyA.
- Acetyl-CoA + Glycine <-> L-2-Amino-3-oxobutanoate + CoA in the cytosol. Glycine C-acetyltransferase (EC 2.3.1.37), encoded by kbl.
- L-Serine -> Ammonium + Pyruvate in the cytosol. L-serine deaminase (EC 4.3.1.19), encoded by FN633_RS16405 or WP_042391294.1 or WP_042395018.1 or (FN633_RS16405 and WP_042391294.1).
- H2O + O-Phospho-L-serine -> Phosphate + L-Serine in the periplasm. Phospho-L-serine phosphatase (periplasmic) (EC 3.1.3.3), encoded by WP_042388960.1.
- H2O + O2 + Sarcosine -> Formaldehyde + Glycine + Hydrogen peroxide in the cytosol. Sarcosine oxidase (EC 1.5.3.1), encoded by WP_042392694.1.
- NAD+ + L-Threonine -> L-2-Amino-3-oxobutanoate + H+ + NADH in the cytosol. L-threonine dehydrogenase (EC 1.1.1.103), encoded by WP_042393315.1.